EMBL GEMs Bacillus clarkii DSM 8720: Other Amino Acid Metabolism
Organism: Bacillus clarkii DSM 8720
3 reactions and 4 genes.
The model file names no subsystems; reactions are grouped by the subsystem or pathway that their identifiers have in BiGG, VMH, KEGG or MetaCyc, so a group may be only a fragment of its pathway.

reaction | equation | compartment | EC | gene rule | PMID
CHOLD: Choline dehydrogenase | Choline + NAD+ -> Betaine aldehyde + H+ + NADH | cytosol | 1.1.1.1 | WP_078592608.1 or WP_078595973.1 | -
DALAOX: D amino acid oxidase | D-Alanine + H2O + O2 -> Hydrogen peroxide + Ammonium + Pyruvate | cytosol | 1.4.3.3 | WP_078596658.1 | -
GTMLT: G glutamyltransferase | L-Alanine + Reduced glutathione -> Cys-Gly + 5 L Glutamyl L alanine | cytosol | 2.3.2.2 | WP_078592665.1 | -